# Cell wall organisation > sporopollenin > biosynthesis > transcriptional regulator (MS1)

Organism: Solanum tuberosum
Source: MapMan bin assignment (PLAZA 5.0)

Genes assigned to this bin (1):
- PGSC0003DMG400037898

Identifier: 21.8.1.1
Parent bin: Cell wall organisation > sporopollenin > biosynthesis
